Thiamine diphosphate biosynthesis in Tsukamurella tyrosinosolvens

Class: Cofactor biosynthesis. Proteins placed by automatic annotation (unreviewed entries).

Sub-pathway: 4-amino-2-methyl-5-diphosphomethylpyrimidine from 5-amino-1-(5-phospho-D-ribosyl)imidazole
Step 2 of 3: hydroxymethylpyrimidine kinase (EC 2.7.1.49); phosphooxymethylpyrimidine kinase (EC 2.7.4.7). Genes: SAMN04489793_4967 (A0A1H5APF3), SAMN04489793_4965 (A0A1H5AQM1)
  4-amino-5-hydroxymethyl-2-methylpyrimidine + ATP = 4-amino-2-methyl-5-(phosphooxymethyl)pyrimidine + ADP + H(+) [RHEA:23096]
  4-amino-2-methyl-5-(phosphooxymethyl)pyrimidine + ATP = 4-amino-2-methyl-5-(diphosphooxymethyl)pyrimidine + ADP [RHEA:19893]

Sub-pathway: thiamine phosphate from 4-amino-2-methyl-5-diphosphomethylpyrimidine and 4-methyl-5-(2-phosphoethyl)-thiazole
Step 1 of 1: thiamine phosphate synthase (EC 2.5.1.3). Genes: thiE (SAMN04489793_4980, A0A1H5ARF1)
  2-[(2R,5Z)-2-carboxy-4-methylthiazol-5(2H)-ylidene]ethyl phosphate + 4-amino-2-methyl-5-(diphosphooxymethyl)pyrimidine + 2 H(+) = thiamine phosphate + CO2 + diphosphate [RHEA:47844]
  2-(2-carboxy-4-methylthiazol-5-yl)ethyl phosphate + 4-amino-2-methyl-5-(diphosphooxymethyl)pyrimidine + 2 H(+) = thiamine phosphate + CO2 + diphosphate [RHEA:47848]
  4-methyl-5-(2-phosphooxyethyl)-thiazole + 4-amino-2-methyl-5-(diphosphooxymethyl)pyrimidine + H(+) = thiamine phosphate + diphosphate [RHEA:22328]

Sub-pathway: thiamine diphosphate from thiamine phosphate
Step 1 of 1: thiamine-phosphate kinase (EC 2.7.4.16). Genes: thiL (SAMN04489793_4056, A0A1H4Y4U3)
  thiamine phosphate + ATP = thiamine diphosphate + ADP [RHEA:15913]

Not placed at a step:
Member: glycine oxidase (EC 1.4.3.19). Genes: SAMN04489793_4979 (A0A1H5AQE9)
  glycine + O2 + H2O = glyoxylate + H2O2 + NH4(+) [RHEA:11532]
Member: phosphomethylpyrimidine synthase (EC 4.1.99.17). Genes: thiC (SAMN04489793_4964, A0A1H5AP43)
  5-amino-1-(5-phospho-beta-D-ribosyl)imidazole + S-adenosyl-L-methionine = 4-amino-2-methyl-5-(phosphooxymethyl)pyrimidine + CO + 5'-deoxyadenosine + formate + L-methionine + 3 H(+) [RHEA:24840]
Member: thiazole synthase (EC 2.8.1.10). Genes: thiG (SAMN04489793_4977, A0A1H5AQI8)
  [ThiS sulfur-carrier protein]-C-terminal-Gly-aminoethanethioate + 2-iminoacetate + 1-deoxy-D-xylulose 5-phosphate = [ThiS sulfur-carrier protein]-C-terminal Gly-Gly + 2-[(2R,5Z)-2-carboxy-4-methylthiazol-5(2H)-ylidene]ethyl phosphate + 2 H2O + H(+) [RHEA:26297]
